Mismatch repair - Cyanobacterium aponinum
KEGG pathway can03430
Organism: Cyanobacterium aponinum (Prokaryotes > Bacteria > Cyanobacteriota > Cyanobacterium)
Projected from a reference pathway through KEGG orthologs, so not all of it need apply to this organism.
Class: Genetic Information Processing > Replication and repair

## Genes
* Cyan10605_2829: DNA mismatch repair protein MutS [K03555]
* Cyan10605_2153: MutS2 protein [K07456]
* Cyan10605_1710: DNA mismatch repair protein MutL [K03572]
* Cyan10605_0041: UvrD/REP helicase [K03657; EC 5.6.2.4]
* Cyan10605_2808: ATP-dependent DNA helicase, Rep family [K03657; EC 5.6.2.4]
* Cyan10605_0271: exonuclease RecJ [K07462; EC 3.1.-.-]
* Cyan10605_3459: putative exonuclease, RecJ [K07462; EC 3.1.-.-]
* Cyan10605_2733: single-strand binding protein [K03111]
* Cyan10605_0429: DNA polymerase III, alpha subunit [K02337; EC 2.7.7.7]
* Cyan10605_2929: nucleic acid binding OB-fold tRNA/helicase-type [K02337; EC 2.7.7.7]
* Cyan10605_1976: DNA polymerase III, beta subunit [K02338; EC 2.7.7.7]
* Cyan10605_1478: DNA polymerase III, subunits gamma and tau [K02343; EC 2.7.7.7]
* Cyan10605_0891: DNA polymerase III, delta subunit [K02340; EC 2.7.7.7]
* Cyan10605_2677: DNA polymerase III, delta prime subunit [K02341; EC 2.7.7.7]
* Cyan10605_3498: Exonuclease RNase T and DNA polymerase III [K02342; EC 2.7.7.7]
* Cyan10605_1427: DNA ligase [K01972; EC 6.5.1.2]
* Cyan10605_0088: DNA adenine methylase [K06223; EC 2.1.1.72]
* Cyan10605_0487: D12 class N6 adenine-specific DNA methyltransferase [K06223; EC 2.1.1.72]
